Klebsiella michiganensis FDAARGOS_647
=====================================

Carbohydrate-active enzymes of this genome, by CAZy family (locus or protein name [GenBank protein]).
Taxonomy ID: 1134687
Lineage: cellular organisms; Bacteria; Pseudomonadati; Pseudomonadota; Gammaproteobacteria; Enterobacterales; Enterobacteriaceae; Klebsiella
Glycoside Hydrolases (GH) in 94 proteins; GlycosylTransferases (GT) in 53 proteins; Polysaccharide Lyases (PL) in 7 proteins; Carbohydrate Esterases (CE) in 6 proteins; Auxiliary Activitys (AA) in 1 proteins; Carbohydrate-Binding Modules (CBM) in 20 proteins

GH1 (9): FOB55_23995 [QET50900.1]; FOB55_10665 [QET48462.1]; FOB55_22175 [QET50567.1]; FOB55_08985 [QET48149.1]; FOB55_10030 [QET48345.1]; FOB55_02360 [QET46962.1]; FOB55_07165 [QET47829.1]; FOB55_05745 (AscB) [QET47567.1]; FOB55_09070 [QET48166.1]
GH2 (4): FOB55_30790 [QET52369.1]; FOB55_11535 (EbgA) [QET48625.1]; FOB55_01810 [QET46862.1]; FOB55_00505 [QET46627.1]
GH3 (4): FOB55_25870 (NagZ) [QET52151.1]; FOB55_26835 [QET51423.1]; FOB55_03885 [QET47237.1]; FOB55_05705 (BglX) [QET47559.1]
GH4 (7): FOB55_12135 [QET48735.1]; FOB55_27055 [QET51463.1]; FOB55_15575 [QET49354.1]; FOB55_24955 [QET51075.1]; FOB55_26680 [QET51396.1]; FOB55_15195 [QET49285.1]; FOB55_04885 [QET47409.1]
GH5+CBM35 (1): FOB55_09075 [QET48167.1]
GH8 (2): FOB55_16370 (BcsZ) [QET52061.1]; FOB55_16315 [QET49494.1]
GH13 (6): FOB55_02640 [QET51938.1]; FOB55_29205 (TreY) [QET51851.1]; FOB55_16030 [QET49439.1]; FOB55_12125 (TreC) [QET48733.1]; FOB55_02610 [QET47007.1]; FOB55_04565 (AmyA) [QET47360.1]
GH18 (1): FOB55_26465 [QET51353.1]
GH18+CBM5 (2): FOB55_19200 [QET50022.1]; FOB55_22690 [QET50664.1]
GH19 (2): FOB55_08260 [QET48026.1]; FOB55_07240 [QET47843.1]
GH19+CBM73 (1): FOB55_20280 [QET50219.1]
GH23 (5): FOB55_11045 (MltC) [QET48533.1]; FOB55_13045 [QET48908.1]; FOB55_19050 (SltY) [QET49994.1]; FOB55_03905 (EmtA) [QET47240.1]; FOB55_07770 (MltF) [QET47941.1]
GH23+CBM50+CBM50 (1): FOB55_20420 (MltD) [QET50239.1]
GH24 (4): FOB55_16435 [QET49515.1]; FOB55_27245 [QET51496.1]; FOB55_00030 [QET51910.1]; FOB55_26275 [QET51317.1]
GH28 (2): FOB55_22070 [QET50548.1]; FOB55_07185 [QET47833.1]
GH31 (2): FOB55_24025 [QET50906.1]; FOB55_15525 (YicI) [QET49344.1]
GH32 (4): FOB55_14455 [QET49147.1]; FOB55_22200 [QET50571.1]; FOB55_22435 [QET50615.1]; FOB55_10125 [QET48363.1]
GH33 (1): FOB55_01650 [QET46831.1]
GH36 (2): FOB55_18155 [QET49839.1]; FOB55_14560 [QET49167.1]
GH37 (2): FOB55_16445 (TreF) [QET49517.1]; FOB55_03900 [QET47239.1]
GH42 (2): FOB55_12325 [QET48773.1]; FOB55_21650 [QET50469.1]
GH43 (1): FOB55_19760 [QET50126.1]
GH43+CBM91 (3): FOB55_27555 [QET51551.1]; FOB55_11645 [QET48643.1]; FOB55_11175 [QET48556.1]
GH53 (1): FOB55_21645 [QET50468.1]
GH77 (1): FOB55_16980 (MalQ) [QET49618.1]
GH78 (1): FOB55_28710 [QET51758.1]
GH88 (1): FOB55_24850 [QET51055.1]
GH91 (1): FOB55_14450 [QET49146.1]
GH102 (1): FOB55_09665 (MltA) [QET48276.1]
GH103 (1): FOB55_08895 (MltB) [QET48132.1]
GH105 (2): FOB55_07195 [QET47834.1]; FOB55_04400 [QET47333.1]
GH108 (2): FOB55_19190 [QET50020.1]; FOB55_27775 [QET51589.1]
GH127 (1): FOB55_15950 [QET49424.1]
GH172 (1): FOB55_22430 [QET50614.1]
GH186 (2): FOB55_25645 (MdoG) [QET52147.1]; FOB55_28375 [QET51699.1]
GHnc (5): FOB55_31150 [QET52698.1]; FOB55_16035 [QET49440.1]; FOB55_29570 [QET52196.1]; FOB55_02935 [QET47064.1]; FOB55_25815 (YceG) [QET51230.1]
GT2 (12): FOB55_25650 (MdoH) [QET51199.1]; FOB55_16355 (BcsA) [QET49502.1]; FOB55_15765 [QET49390.1]; FOB55_20570 [QET50267.1]; FOB55_16660 (ArnC) [QET49558.1]; FOB55_15835 [QET49404.1]; FOB55_27415 [QET51527.1]; FOB55_16295 (BcsA) [QET49490.1]; FOB55_15755 [QET49388.1]; FOB55_04650 [QET47375.1]; FOB55_05165 [QET47460.1]; FOB55_05175 [QET47462.1]
GT4 (8): FOB55_15775 [QET49392.1]; FOB55_20565 [QET50266.1]; FOB55_20560 [QET50265.1]; FOB55_24755 [QET51043.1]; FOB55_15770 [QET49391.1]; FOB55_05170 [QET47461.1]; FOB55_05250 [QET47475.1]; FOB55_05245 [QET47474.1]
GT4+GT2 (1): FOB55_12760 [QET48853.1]
GT5 (2): FOB55_16935 (GlgA) [QET49609.1]; FOB55_30550 (GlgA) [QET52339.1]
GT9 (5): FOB55_15790 [QET49395.1]; FOB55_15810 (RfaC) [QET49399.1]; FOB55_26415 [QET51343.1]; FOB55_15780 (RfaQ) [QET49393.1]; FOB55_15815 (RfaF) [QET49400.1]
GT19 (1): FOB55_20255 (LpxB) [QET50214.1]
GT20 (1): FOB55_04420 (OtsA) [QET47337.1]
GT26 (1): FOB55_13960 (RffM) [QET49063.1]
GT28 (1): FOB55_19660 (MurG) [QET50107.1]
GT30 (1): FOB55_15760 [QET49389.1]
GT35 (3): FOB55_16975 (MalP) [QET49617.1]; FOB55_30545 [QET52338.1]; FOB55_16940 [QET49610.1]
GT51 (4): FOB55_17015 (MrcA) [QET49625.1]; FOB55_17825 (MtgA) [QET49777.1]; FOB55_20085 (MrcB) [QET50183.1]; FOB55_07600 (PbpC) [QET47909.1]
GT56 (1): FOB55_13970 [QET49065.1]
GT73 (1): FOB55_15805 [QET49398.1]
GT83 (1): FOB55_16675 (ArnT) [QET49561.1]
GT111+GT8 (1): FOB55_05185 [QET47464.1]
GT119 (2): FOB55_19655 (FtsW) [QET50106.1]; FOB55_22995 (MrdB) [QET50719.1]
GT120 (1): FOB55_13965 (WzyE) [QET49064.1]
GT121 (2): FOB55_15800 [QET49397.1]; FOB55_07555 [QET47900.1]
GTnc (2): FOB55_08230 [QET48022.1]; FOB55_05265 (fragment) [QET47478.1]
PL2 (1): FOB55_25300 [QET51136.1]
PL9 (1): FOB55_14920 [QET49232.1]
PL17 (1): FOB55_04045 [QET47262.1]
PL22 (2): FOB55_10160 [QET48370.1]; FOB55_10110 [QET48360.1]
PL38 (2): FOB55_04015 [QET51950.1]; FOB55_04040 [QET47261.1]
CE4 (1): FOB55_25240 (PuuE) [QET51126.1]
CE8 (2): FOB55_23690 [QET50840.1]; FOB55_28520 [QET51725.1]
CE9 (2): FOB55_18170 (NagA) [QET49842.1]; FOB55_23160 (NagA) [QET50744.1]
CE11 (1): FOB55_19690 (LpxC) [QET50113.1]
AA10+CBM73 (1): FOB55_12100 (GbpA) [QET48728.1]
CBM34+GH13 (1): FOB55_21190 (MalZ) [QET50379.1]
CBM41+CBM48+GH13 (1): FOB55_20070 (PulA) [QET50180.1]
CBM48+GH13 (4): FOB55_29200 (TreZ) [QET51850.1]; FOB55_16925 (GlgX) [QET49607.1]; FOB55_30560 (GlgB) [QET52341.1]; FOB55_16920 (GlgB) [QET49606.1]
CBM50 (4): FOB55_10555 [QET48442.1]; FOB55_09360 (NlpD) [QET48221.1]; FOB55_00865 (LysM) [QET46688.1]; FOB55_04310 (MepM) [QET47315.1]